D-Alanine metabolism in Paenibacillus thiaminolyticus
Subsystem of 49283.16 (emmamglass/ProbioticsAndWomensHealth), a genome-scale metabolic model of Paenibacillus thiaminolyticus. It holds 3 reactions and 13 genes.
The model file names no subsystems; reactions are grouped by the subsystem or pathway that their identifiers have in BiGG, VMH, KEGG or MetaCyc, so a group may be only a fragment of its pathway.
Identifiers like paih:ASL14_05135 are KEGG genes, often of other species, which seem to stand in for this genome's matching genes.

reaction | equation | compartment | EC | gene rule | PMID
ALAR | L-Alanine <-> D-Alanine | cytosol | 5.1.1.1 | paih:ASL14_05135 or mas:Mahau_2177 or rrs:RoseRS_2559 | -
D-Alanine:poly(ribitol phosphate) ligase (AMP-forming) | D-Alanine + (Ribitol phosphate)n + ATP <-> O-D-Alanyl-poly(ribitol phosphate) + PPi + AMP + H+ | cytosol | 6.1.1.13 | mbf:BHV42_05980 or pmic:NW74_05450 or pxv:FXF36_01030 or eha:Ethha_0262 or metl:U737_21145 | -
ALAALAr | ATP + 2 D-Alanine -> ADP + Phosphate + H+ + Ala-Ala | cytosol | 6.3.2.4 | csu:CSUB_C0972 or emt:CPZ25_010890 or pyg:AWM70_22080 or pib:BBD41_22065 or rbm:TEF_13550 | -

Genes: mbf:BHV42_05980, pmic:NW74_05450, pxv:FXF36_01030, eha:Ethha_0262, metl:U737_21145, csu:CSUB_C0972, emt:CPZ25_010890, pyg:AWM70_22080, pib:BBD41_22065, rbm:TEF_13550, paih:ASL14_05135, mas:Mahau_2177, rrs:RoseRS_2559